# Porphyrin metabolism - Salmonella bongori NCTC 12419
KEGG pathway sbg00860
Organism: Salmonella bongori NCTC 12419 (Prokaryotes > Bacteria > Enterobacteria > Salmonella)
Genes are placed on KEGG's reference pathway by orthology. The organism may not use every step.
Class: Metabolism > Metabolism of cofactors and vitamins

[Heme biosynthesis, plants and bacteria, glutamate => heme (module M00121, complete in this genome)]
1) L-Glutamate => L-Glutamyl-tRNA(Glu). tRNA(Glu) + L-Glutamate + ATP <=> L-Glutamyl-tRNA(Glu) + Diphosphate + AMP (R05578, EC 6.1.1.17). Catalysed by glutamyl-tRNA synthetase: gltX (SBG_2221).
2) L-Glutamyl-tRNA(Glu) => (S)-4-Amino-5-oxopentanoate. L-Glutamyl-tRNA(Glu) + NADPH + H+ <=> (S)-4-Amino-5-oxopentanoate + tRNA(Glu) + NADP+ (R04109, EC 1.2.1.70). Catalysed by glutamyl-tRNA reductase: hemA (SBG_1636).
3) (S)-4-Amino-5-oxopentanoate => 5-Aminolevulinate. 5-Aminolevulinate <=> (S)-4-Amino-5-oxopentanoate (R02272, EC 5.4.3.8). Catalysed by glutamate-1-semialdehyde 2,1-aminomutase: hemL (SBG_0192).
4) 5-Aminolevulinate => Porphobilinogen. 2 5-Aminolevulinate <=> Porphobilinogen + 2 H2O (R00036, EC 4.2.1.24). Catalysed by porphobilinogen synthase: hemB (SBG_0328).
5) Porphobilinogen => Hydroxymethylbilane. 4 Porphobilinogen + H2O <=> Hydroxymethylbilane + 4 Ammonia (R00084, EC 2.5.1.61). Catalysed by hydroxymethylbilane synthase: hemC (SBG_3477).
6) Hydroxymethylbilane => Uroporphyrinogen III. Hydroxymethylbilane <=> Uroporphyrinogen III + H2O (R03165, EC 4.2.1.75). Catalysed by uroporphyrinogen-III synthase: hemD (SBG_3476).
7) Uroporphyrinogen III => Coproporphyrinogen III. Uroporphyrinogen III <=> Coproporphyrinogen III + 4 CO2 (R03197, EC 4.1.1.37). Catalysed by uroporphyrinogen decarboxylase: hemE (SBG_3641).
8) Coproporphyrinogen III => Protoporphyrinogen IX. Coproporphyrinogen III + Oxygen <=> Protoporphyrinogen IX + 2 CO2 + 2 H2O (R03220, EC 1.3.3.3). Catalysed by coproporphyrinogen III oxidase: hemF (SBG_2247). Alternatively: Coproporphyrinogen III + 2 S-Adenosyl-L-methionine <=> Protoporphyrinogen IX + 2 CO2 + 2 L-Methionine + 2 5'-Deoxyadenosine (R06895, EC 1.3.98.3). Catalysed by oxygen-independent coproporphyrinogen III oxidase: hemN (SBG_3528).
9) Protoporphyrinogen IX => Protoporphyrin. Protoporphyrinogen IX + 3 Quinone <=> Protoporphyrin + 3 Hydroquinone (R09489, EC 1.3.5.3). Catalysed by menaquinone-dependent protoporphyrinogen oxidase: hemG (SBG_3518).
10) Protoporphyrin => Heme. Protoporphyrin + Fe2+ <=> Heme + 2 H+ (R00310, EC 4.98.1.1). Catalysed by protoporphyrin/coproporphyrin ferrochelatase: hemH (SBG_0435).

[Siroheme biosynthesis, glutamyl-tRNA => siroheme (module M00846, complete in this genome)]
1) L-Glutamyl-tRNA(Glu) => (S)-4-Amino-5-oxopentanoate. Reaction R04109 (hemA), as in step 2 of module M00121.
2) (S)-4-Amino-5-oxopentanoate => 5-Aminolevulinate. Reaction R02272 (hemL), as in step 3 of module M00121.
3) 5-Aminolevulinate => Porphobilinogen. Reaction R00036 (hemB), as in step 4 of module M00121.
4) Porphobilinogen => Hydroxymethylbilane. Reaction R00084 (hemC), as in step 5 of module M00121.
5) Hydroxymethylbilane => Uroporphyrinogen III. Reaction R03165 (hemD), as in step 6 of module M00121.
6) Uroporphyrinogen III => Precorrin 2. 2 S-Adenosyl-L-methionine + Uroporphyrinogen III <=> 2 S-Adenosyl-L-homocysteine + Precorrin 2 (R03194, EC 2.1.1.107). Catalysed by uroporphyrin-III C-methyltransferase / precorrin-2 dehydrogenase / sirohydrochlorin ferrochelatase: cysG (SBG_3085); uroporphyrin-III C-methyltransferase: hemX (SBG_3475).
7) Precorrin 2 => Sirohydrochlorin. Precorrin 2 + NAD+ <=> Sirohydrochlorin + NADH + H+ (R03947, EC 1.3.1.76). Catalysed by uroporphyrin-III C-methyltransferase / precorrin-2 dehydrogenase / sirohydrochlorin ferrochelatase: cysG.
8) Sirohydrochlorin => Siroheme. Siroheme + 2 H+ <=> Fe2+ + Sirohydrochlorin (R02864, EC 4.99.1.4). Catalysed by uroporphyrin-III C-methyltransferase / precorrin-2 dehydrogenase / sirohydrochlorin ferrochelatase: cysG.

[Further reactions]
* Cob(II)yrinate a,c diamide => Adenosyl cobyrinate a,c diamide. 2 ATP + 2 Cob(II)yrinate a,c diamide + [Reduced NADPH---hemoprotein reductase] <=> 2 Triphosphate + 2 Adenosyl cobyrinate a,c diamide + [Oxidized NADPH---hemoprotein reductase] (R12184, EC 2.5.1.17). Catalysed by cob(I)alamin adenosyltransferase: btuR (SBG_1581).
* Coproporphyrin III => Fe-coproporphyrin III. Fe-coproporphyrin III + 2 H+ <=> Coproporphyrin III + Fe2+ (R11329, EC 4.99.1.9). Catalysed by protoporphyrin/coproporphyrin ferrochelatase: hemH.
* Cob(I)yrinate a,c diamide => Adenosyl cobyrinate a,c diamide. Cob(I)yrinate a,c diamide + ATP <=> Adenosyl cobyrinate a,c diamide + Triphosphate (R05220, EC 2.5.1.17). Catalysed by cob(I)alamin adenosyltransferase: btuR.
* Uroporphyrinogen I => Coproporphyrinogen I. Uroporphyrinogen I <=> Coproporphyrinogen I + 4 CO2 (R04972, EC 4.1.1.37). Catalysed by uroporphyrinogen decarboxylase: hemE.
* Fe2+ => Fe3+. Oxygen + 4 Fe2+ + 4 H+ <=> 4 Fe3+ + 2 H2O (R00078, EC 1.16.3.1). Catalysed by bacterioferritin: bfr (SBG_3052).
* Heme => Heme O. Heme + H2O + trans,trans-Farnesyl diphosphate <=> Heme O + Diphosphate (R07411, EC 2.5.1.141). Catalysed by heme o synthase: cyoE (SBG_0384).
* Cob(I)alamin => Cobamide coenzyme. ATP + Cob(I)alamin <=> Triphosphate + Cobamide coenzyme (R01492, EC 2.5.1.17). Catalysed by cob(I)alamin adenosyltransferase: btuR.
* Cobinamide => Adenosyl cobinamide. ATP + Cobinamide <=> Triphosphate + Adenosyl cobinamide (R07268, EC 2.5.1.17). Catalysed by cob(I)alamin adenosyltransferase: btuR.

[Modules complete in this genome]
* Heme biosynthesis, plants and bacteria, glutamate => heme (M00121)
* Siroheme biosynthesis, glutamyl-tRNA => siroheme (M00846)
